Heme O biosynthesis in Xylanimonas protaetiae

Class: Porphyrin-containing compound metabolism. Proteins placed by automatic annotation (unreviewed entries).

Sub-pathway: heme O from protoheme
Step 1 of 1: heme o synthase (EC 2.5.1.141). Genes: ctaB (ET471_13510, A0A4P6F675)
  heme b + (2E,6E)-farnesyl diphosphate + H2O = Fe(II)-heme o + diphosphate [RHEA:28070]
